Organism: Schaalia dentiphila ATCC 17982. Proteins placed by automatic annotation (unreviewed entries).

Member: phosphatidylglycerol--prolipoprotein diacylglyceryl transferase (EC 2.5.1.145). Genes: lgt (ACTODO_01369, A7BCI8)
  L-cysteinyl-[prolipoprotein] + a 1,2-diacyl-sn-glycero-3-phospho-(1'-sn-glycerol) = an S-1,2-diacyl-sn-glyceryl-L-cysteinyl-[prolipoprotein] + sn-glycerol 1-phosphate + H(+) [RHEA:56712]

Pathway: lipoprotein biosynthesis (diacylglyceryl transfer) (protein modification) in Schaalia dentiphila ATCC 17982.
